One subsystem of Path2Models BMID000000141715, a genome-scale metabolic model of Caldicellulosiruptor owensensis (strain ATCC 700167 / DSM 13100 / OL): 2 reactions and 3 genes.
The model assigns no subsystems; reactions are grouped by the KEGG pathway of their KEGG reaction, so a group may be only a fragment of its pathway. Arrows are two-way because the pipeline did not curate directions.

reaction | equation | compartment | EC | gene rule | PMID
ATP:D-glucose 6-phosphotransferase | H(+) + beta-D-glucose 6-phosphate(2-) + ADP <=> ATP + D-glucopyranose | intracellular | 2.7.1.1, 2.7.1.2 | Calow_0407 | -
FMNH2:NADP+ oxidoreductase | 2 H(+) + flavin mononucleotide + NADPH <=> FMNH2 + NADP(+) | intracellular | 1.5.1.-, 1.5.1.29, 1.5.1.38, 1.5.1.39 | MetaCyc_GHVV_82_MONOMER or MetaCyc_GHVV_2070_MONOMER | -

Genes: Calow_0407, MetaCyc_GHVV_82_MONOMER, MetaCyc_GHVV_2070_MONOMER

Subsystem: Butirosin and neomycin biosynthesis